Organism: Billgrantia tianxiuensis. Proteins placed by automatic annotation (unreviewed entries).

Member: apolipoprotein N-acyltransferase (EC 2.3.1.269). Genes: lnt (EKK97_16225, A0A6I6SUM8)
  N-terminal S-1,2-diacyl-sn-glyceryl-L-cysteinyl-[lipoprotein] + a glycerophospholipid = N-acyl-S-1,2-diacyl-sn-glyceryl-L-cysteinyl-[lipoprotein] + a 2-acyl-sn-glycero-3-phospholipid + H(+) [RHEA:48228]

Pathway: lipoprotein biosynthesis (N-acyl transfer) (protein modification) in Billgrantia tianxiuensis.
